One subsystem of EMBL GEMs Corynebacterium frankenforstense DSM 45800 ST18, a genome-scale metabolic model of Corynebacterium frankenforstense DSM 45800 ST18: 4 reactions and 1 gene.
The model file names no subsystems; reactions are grouped by the subsystem or pathway that their identifiers have in BiGG, VMH, KEGG or MetaCyc, so a group may be only a fragment of its pathway.

1. 3 4 dihydroxyphenylacetate 2 3 dioxygenase, EC 1.13.11.15
   O2 + 3-4-Dihydroxyphenylacetate => H+ + 2-Hydroxy-5-carboxymethylmuconate-Semialdehyde  (cytosol)

2. 5 carboxy 2 oxohept 3 enedioate decarboxylation
   H+ + 5-Carboxy-2-oxohept-3-enedioate => CO2 + 2-Hydroxyhepta-2-4-dienedioate  (cytosol)
   Genes: WP_075663527.1

3. 2hh24dd hydratase
   H2O + 2-Hydroxyhepta-2-4-dienedioate => 4-Hydroxy-2-ketopimelate  (cytosol)

4. 4h2kpi Lyase, EC 4.1.2.52
   4-Hydroxy-2-ketopimelate => Pyruvate + Succinic semialdehyde  (cytosol)

Subsystem: 4 hydroxyphenylacetate catabolism